# Oxidative phosphorylation - Metapseudomonas otitidis
KEGG pathway poj00190
Organism: Metapseudomonas otitidis (Prokaryotes > Bacteria > other Gammaproteobacteria > Metapseudomonas)
Projected from a reference pathway through KEGG orthologs, so not all of it need apply to this organism.
Class: Metabolism > Energy metabolism

## Reactions
  Succinate + Quinone => Fumarate + Hydroquinone. Quinone + Succinate <=> Hydroquinone + Fumarate (R02164, EC 1.3.5.1). Catalysed by succinate dehydrogenase flavoprotein subunit: sdhA (PtoMrB4_35410); succinate dehydrogenase iron-sulfur subunit: sdhB (PtoMrB4_35400); succinate dehydrogenase cytochrome b subunit: sdhC (PtoMrB4_35430); succinate dehydrogenase membrane anchor subunit: sdhD (PtoMrB4_35420).
  Ubiquinone + NADH + H+ => Ubiquinol + NAD+. Ubiquinone + NADH + H+ + 4 H+ <=> Ubiquinol + NAD+ + 4 H+ (R11945, EC 7.1.1.2). Catalysed by NADH-quinone oxidoreductase subunit A: nuoA (PtoMrB4_21710); NADH-quinone oxidoreductase subunit B: nuoB (PtoMrB4_21700); NADH-quinone oxidoreductase subunit E: nuoE (PtoMrB4_21680); NADH-quinone oxidoreductase subunit F: nuoF (PtoMrB4_21670); NADH-quinone oxidoreductase subunit G: nuoG (PtoMrB4_21660); NADH-quinone oxidoreductase subunit H: nuoH (PtoMrB4_21650); NADH-quinone oxidoreductase subunit I: nuoI (PtoMrB4_21640); NADH-quinone oxidoreductase subunit J: nuoJ (PtoMrB4_21630); NADH-quinone oxidoreductase subunit K: nuoK (PtoMrB4_21620); NADH-quinone oxidoreductase subunit L: nuoL (PtoMrB4_21610); NADH-quinone oxidoreductase subunit M: nuoM (PtoMrB4_21600); NADH-quinone oxidoreductase subunit N: nuoN (PtoMrB4_21590); NADH-quinone oxidoreductase subunit C/D: nuoC (PtoMrB4_21690).

## Other genes on the map
  PtoMrB4_10210: cbb3-type cytochrome c oxidase subunit I [K00404; EC 7.1.1.9]
  ccoN2 (PtoMrB4_34460): cbb3-type cytochrome c oxidase subunit I [K00404; EC 7.1.1.9]
  ccoN1 (PtoMrB4_34500): cbb3-type cytochrome c oxidase subunit I [K00404; EC 7.1.1.9]
  ccoO1_1 (PtoMrB4_34470): cytochrome c oxidase cbb3-type subunit II [K00405]
  ccoO1_2 (PtoMrB4_34510): cytochrome c oxidase cbb3-type subunit II [K00405]
  ccoP2 (PtoMrB4_34490): cytochrome c oxidase cbb3-type subunit III [K00406]
  ccoP1 (PtoMrB4_34530): cytochrome c oxidase cbb3-type subunit III [K00406]
  ccoQ2 (PtoMrB4_34520): cytochrome C oxidase cbb3-type subunit CcoQ [K00407]
  PtoMrB4_12270: ubiquinol-cytochrome c reductase iron-sulfur subunit [K00411; EC 7.1.1.8]
  cioA (PtoMrB4_10120): cyanide insensitive terminal oxidase [K00425; EC 7.1.1.7]
  cydA (PtoMrB4_49450): cytochrome bd oxidase subunit I [K00425; EC 7.1.1.7]
  cioB (PtoMrB4_10130): cyanide insensitive terminal oxidase [K00426; EC 7.1.1.7]
  cydB (PtoMrB4_49460): cytochrome d ubiquinol oxidase subunit II [K00426; EC 7.1.1.7]
  ppk (PtoMrB4_02350): polyphosphate kinase [K00937; EC 2.7.4.1]
  ppa (PtoMrB4_08820): inorganic pyrophosphatase [K01507; EC 3.6.1.1]
  atpB (PtoMrB4_55830): F-type H+-transporting ATPase subunit a [K02108]
  atpF (PtoMrB4_55810): F-type H+-transporting ATPase subunit b [K02109]
  atpA (PtoMrB4_55790): ATP synthase subunit alpha [K02111; EC 7.1.2.2, 7.2.2.1]
  atpD (PtoMrB4_55770): ATP synthase subunit beta [K02112; EC 7.1.2.2, 7.2.2.1]
  atpH (PtoMrB4_55800): F-type H+-transporting ATPase subunit delta [K02113]
  atpC (PtoMrB4_55760): F-type H+-transporting ATPase subunit epsilon [K02114]
  atpG (PtoMrB4_55780): F-type H+-transporting ATPase subunit gamma [K02115]
  cyoE1 (PtoMrB4_00730): protoheme IX farnesyltransferase 1 [K02257; EC 2.5.1.141]
  PtoMrB4_00720: heme A synthase [K02259; EC 1.17.99.9]
  coxA (PtoMrB4_00660): cytochrome c oxidase subunit 1 [K02274; EC 7.1.1.9]
  coxB (PtoMrB4_00650): cytochrome c oxidase subunit 2 [K02275; EC 7.1.1.9]
  coIII (PtoMrB4_00680): cytochrome c oxidase subunit III [K02276; EC 7.1.1.9]
  ndH (PtoMrB4_11190): NADH dehydrogenase [K03885; EC 1.6.5.9]

## Modules complete in this genome
  Cytochrome c oxidase, cbb3-type (M00156)
  NADH:quinone oxidoreductase, prokaryotes (M00144)
  Succinate dehydrogenase, prokaryotes (M00149)
  Cytochrome bc1 complex respiratory unit (M00151)
  Cytochrome c oxidase, prokaryotes (M00155)
  F-type ATPase, prokaryotes and chloroplasts (M00157)
